Organism: Capsicum annuum
Source: MapMan bin assignment (PLAZA 5.0)

Genes assigned to this bin (4):
CAN.G7.25, CAN.G14.28, CAN.G1045.3, CAN.G547.14

MapMan bin: Cellular respiration > tricarboxylic acid cycle > succinate dehydrogenase complex > components > membrane-anchor component SDH3
Identifier: 2.3.6.1.3
Parent bin: Cellular respiration > tricarboxylic acid cycle > succinate dehydrogenase complex > components
